A KEGG organism pathway
Organism: Spirillospora sp. NBC_01491 (Prokaryotes > Bacteria > Actinomycetota > Spirillospora)
Genes are placed on KEGG's reference pathway by orthology. The organism may not use every step.

Reaction sequence 1:
Step 1: L-Aspartate => 4-Phospho-L-aspartate. ATP + L-Aspartate <=> ADP + 4-Phospho-L-aspartate (R00480, EC 2.7.2.4). Catalysed by aspartate kinase: OHA34_24265.
Step 2: 4-Phospho-L-aspartate => L-Aspartate 4-semialdehyde. L-Aspartate 4-semialdehyde + Orthophosphate + NADP+ <=> 4-Phospho-L-aspartate + NADPH + H+ (R02291, EC 1.2.1.11). Catalysed by aspartate-semialdehyde dehydrogenase: OHA34_25820.
Step 3: L-Aspartate 4-semialdehyde => (2S,4S)-4-Hydroxy-2,3,4,5-tetrahydrodipicolinate. L-Aspartate 4-semialdehyde + Pyruvate <=> (2S,4S)-4-Hydroxy-2,3,4,5-tetrahydrodipicolinate + H2O (R10147, EC 4.3.3.7). Catalysed by 4-hydroxy-tetrahydrodipicolinate synthase: OHA34_15175, dapA (OHA34_15275), dapA (OHA34_34045).
Step 4: (2S,4S)-4-Hydroxy-2,3,4,5-tetrahydrodipicolinate => 2,3,4,5-Tetrahydrodipicolinate. 2,3,4,5-Tetrahydrodipicolinate + NAD+ + H2O <=> (2S,4S)-4-Hydroxy-2,3,4,5-tetrahydrodipicolinate + NADH + H+ (R04198, EC 1.17.1.8). Catalysed by 4-hydroxy-tetrahydrodipicolinate reductase: dapB (OHA34_15270), dapB (OHA34_33955). Alternatively: 2,3,4,5-Tetrahydrodipicolinate + NADP+ + H2O <=> (2S,4S)-4-Hydroxy-2,3,4,5-tetrahydrodipicolinate + NADPH + H+ (R04199, EC 1.17.1.8). Catalysed by 4-hydroxy-tetrahydrodipicolinate reductase: dapB.
Step 5: 2,3,4,5-Tetrahydrodipicolinate => N-Succinyl-2-L-amino-6-oxoheptanedioate. Succinyl-CoA + 2,3,4,5-Tetrahydrodipicolinate + H2O <=> CoA + N-Succinyl-2-L-amino-6-oxoheptanedioate (R04365, EC 2.3.1.117). Catalysed by 2,3,4,5-tetrahydropyridine-2,6-dicarboxylate N-succinyltransferase: OHA34_30565.
Step 6: N-Succinyl-2-L-amino-6-oxoheptanedioate <=> N-Succinyl-LL-2,6-diaminoheptanedioate. N-Succinyl-LL-2,6-diaminoheptanedioate + 2-Oxoglutarate <=> N-Succinyl-2-L-amino-6-oxoheptanedioate + L-Glutamate (R04475, EC 2.6.1.17). Catalysed by acetylornithine/N-succinyldiaminopimelate aminotransferase: OHA34_00925; N-succinyldiaminopimelate aminotransferase: OHA34_36155.
Step 7: N-Succinyl-LL-2,6-diaminoheptanedioate => LL-2,6-Diaminoheptanedioate. N-Succinyl-LL-2,6-diaminoheptanedioate + H2O <=> Succinate + LL-2,6-Diaminoheptanedioate (R02734, EC 3.5.1.18). Catalysed by succinyl-diaminopimelate desuccinylase: dapE (OHA34_30575).
Step 8: LL-2,6-Diaminoheptanedioate <=> meso-2,6-Diaminoheptanedioate (R02735, EC 5.1.1.7). Catalysed by diaminopimelate epimerase: dapF (OHA34_34250).
Step 9: meso-2,6-Diaminoheptanedioate => L-Lysine. meso-2,6-Diaminoheptanedioate <=> L-Lysine + CO2 (R00451, EC 4.1.1.20). Catalysed by diaminopimelate decarboxylase: OHA34_06985, lysA (OHA34_11770), lysA (OHA34_16870), OHA34_30970.

Further reactions:
  2-Oxoadipate <=> L-2-Aminoadipate. L-2-Aminoadipate + 2-Oxoglutarate <=> 2-Oxoadipate + L-Glutamate (R01939, EC 2.6.1.39). Catalysed by 2-aminoadipate transaminase: OHA34_15375, OHA34_23895.
  meso-2,6-Diaminoheptanedioate => UDP-N-acetylmuramoyl-L-alanyl-gamma-D-glutamyl-meso-2,6-diaminopimelate. ATP + UDP-N-acetylmuramoyl-L-alanyl-D-glutamate + meso-2,6-Diaminoheptanedioate <=> ADP + Orthophosphate + UDP-N-acetylmuramoyl-L-alanyl-gamma-D-glutamyl-meso-2,6-diaminopimelate (R02788, EC 6.3.2.13). Catalysed by UDP-N-acetylmuramoyl-L-alanyl-D-glutamate--2,6-diaminopimelate ligase: OHA34_36340.
  UDP-N-acetylmuramoyl-L-alanyl-gamma-D-glutamyl-meso-2,6-diaminopimelate => UDP-N-acetylmuramoyl-L-alanyl-D-glutamyl-6-carboxy-L-lysyl-D-alanyl-D-alanine. ATP + UDP-N-acetylmuramoyl-L-alanyl-gamma-D-glutamyl-meso-2,6-diaminopimelate + D-Alanyl-D-alanine <=> ADP + Orthophosphate + UDP-N-acetylmuramoyl-L-alanyl-D-glutamyl-6-carboxy-L-lysyl-D-alanyl-D-alanine (R04617, EC 6.3.2.10). Catalysed by UDP-N-acetylmuramoyl-tripeptide--D-alanyl-D-alanine ligase: OHA34_36345.
  L-Homoserine <=> L-Aspartate 4-semialdehyde. L-Homoserine + NAD+ <=> L-Aspartate 4-semialdehyde + NADH + H+ (R01773, EC 1.1.1.3). Catalysed by homoserine dehydrogenase: OHA34_16865.
  L-Homoserine <=> L-Aspartate 4-semialdehyde. L-Homoserine + NADP+ <=> L-Aspartate 4-semialdehyde + NADPH + H+ (R01775, EC 1.1.1.3). Catalysed by homoserine dehydrogenase: OHA34_16865.

The pathway described above: Lysine biosynthesis - Spirillospora sp. NBC_01491
KEGG pathway spiq00300
Class: Metabolism > Amino acid metabolism

Modules complete in this genome:
  Lysine biosynthesis, succinyl-DAP pathway, aspartate => lysine (M00016)
